Organism: Cryptococcus deuterogattii R265. Proteins placed by automatic annotation (unreviewed entries).

Sub-pathway: isopentenyl diphosphate from (R)-mevalonate
Step 1 of 3: mevalonate kinase (EC 2.7.1.36). Genes: CNBG_3104 (A0A095D858)
  (R)-mevalonate + ATP = (R)-5-phosphomevalonate + ADP + H(+) [RHEA:17065]
Step 2 of 3: phosphomevalonate kinase (EC 2.7.4.2). Genes: CNBG_4743 (A0A095CEM7)
  (R)-5-phosphomevalonate + ATP = (R)-5-diphosphomevalonate + ADP [RHEA:16341]
Step 3 of 3: diphosphomevalonate decarboxylase (EC 4.1.1.33). Genes: CNBG_4565 (A0A095CEQ0)
  (R)-5-diphosphomevalonate + ATP = isopentenyl diphosphate + ADP + CO2 + phosphate [RHEA:23732]

Pathway: isopentenyl diphosphate biosynthesis via mevalonate pathway (isoprenoid biosynthesis) in Cryptococcus deuterogattii R265.
